MapMan bin: RNA biosynthesis > RNA polymerase II-dependent transcription > transcription elongation > regulatory protein (MINIYO)
Species: Selaginella moellendorffii
Database: MapMan bin assignment (PLAZA 5.0)
Identifier: 15.3.5.5
Parent bin: RNA biosynthesis > RNA polymerase II-dependent transcription > transcription elongation

Genes assigned to this bin (1):
- SMO119G0387
